Lipid metabolism > fatty acid biosynthesis > citrate shuttle > cytosolic NAD-dependent malate dehydrogenase
Coffea canephora, MapMan bin assignment (PLAZA 5.0)

Identifier: 5.1.1.3
Parent bin: Lipid metabolism > fatty acid biosynthesis > citrate shuttle

Genes assigned to this bin (2):
- Cc02_g24520
- Cc03_g05530
